Carbapenem biosynthesis - Zymoseptoria tritici
KEGG pathway ztr00332
Organism: Zymoseptoria tritici (Eukaryotes > Fungi > Ascomycetes > Dothideomycetes)
Derived from the reference map by orthology, which does not show that the pathway is active here.
Class: Metabolism > Biosynthesis of other secondary metabolites

## Reactions
L-Glutamate => L-Glutamyl 5-phosphate. ATP + L-Glutamate <=> ADP + L-Glutamyl 5-phosphate (R00239, EC 2.7.2.11). Catalysed by glutamate 5-kinase: MYCGRDRAFT_72515.
L-Glutamyl 5-phosphate => L-Glutamate 5-semialdehyde. L-Glutamate 5-semialdehyde + Orthophosphate + NADP+ <=> L-Glutamyl 5-phosphate + NADPH + H+ (R03313, EC 1.2.1.41). Catalysed by glutamate-5-semialdehyde dehydrogenase: MYCGRDRAFT_60015.
